Ligand: ST6GAL1
Organism: Bos taurus

Receptors in cell-cell communication lists:
- CD22: listed by ConnectomeDB2025; inferred from the human pair; PMID 1717156
- EGFR: listed by ConnectomeDB2025; inferred from the human pair; PMID 29402301